One subsystem of Gut microbiome atlas model msp_0667, a genome-scale metabolic model of unclassified Prevotellaceae (metagenomic species pangenome msp_0667): 48 reactions.
The model file names no subsystems; reactions are grouped by the subsystem or pathway that their identifiers have in BiGG, VMH, KEGG or MetaCyc, so a group may be only a fragment of its pathway.

reaction | equation | compartment | EC | gene rule | PMID
rxn00107 | ATP + 2'-Deoxy-5-hydroxymethylcytidine-5'-diphosphate <-> ADP + 2'-Deoxy-5-hydroxymethylcytidine-5'-triphosphate | cytosol | 2.7.4.6 | - | -
ATP:nucleoside-diphosphate phosphatransferase | ATP + UDP <-> ADP + UTP | cytosol | 2.7.4.6 | - | -
UTP:cytidine 5'-phosphotransferase | UTP + Cytidine -> UDP + CMP | cytosol | 2.7.1.48 | - | -
UTP:ammonia ligase(ADP-forming) | ATP + NH3 + UTP <-> ADP + Phosphate + CTP + 2 H+ | cytosol | 6.3.4.2 | - | -
CTP aminohydrolase | H2O + CTP + H+ -> NH3 + UTP | cytosol | 3.5.4.13 | - | -
UTP:ammonia ligase(ADP-forming) | H2O + ATP + L-Glutamine + UTP -> ADP + Phosphate + L-Glutamate + CTP + 2 H+ | cytosol | 6.3.4.2 | - | -
ATP:nucleoside-diphosphate phosphatransferase | ATP + CDP <-> ADP + CTP | cytosol | 2.7.4.6 | - | -
UTP:uridine 5'-phosphotransferase | UTP + Uridine -> UDP + UMP | cytosol | 2.7.1.48 | - | -
ATP:nucleoside-phosphate phosphotransferase | ATP + UMP <-> ADP + UDP | cytosol | 2.7.4.4, 2.7.4.14, 2.7.4.22, 2.7.4.- | - | -
Uridine 5'-monophosphate phosphohydrolase | H2O + UMP -> Phosphate + H+ + Uridine | cytosol | 3.1.3.5, 3.1.3.5 | - | -
ATP:uridine 5'-phosphotransferase | ATP + Uridine -> ADP + UMP | cytosol | 2.7.1.48 | - | -
Orotidine-5'-phosphate carboxy-lyase | H+ + Orotidylic acid <-> CO2 + UMP | cytosol | 4.1.1.23 | - | -
GTP:uridine 5'-phosphotransferase | GTP + Uridine -> GDP + UMP | cytosol | 2.7.1.48 | - | -
ITP:uridine 5'-phosphotransferase | ITP + Uridine -> IDP + UMP | cytosol | 2.7.1.48 | - | -
Uridine:orthophosphate ribosyltransferase | Phosphate + H+ + Uridine <-> Uracil + Ribose 1-phosphate | cytosol | 2.4.2.2, 2.4.2.3 | - | -
UMP:pyrophosphate phosphoribosyltransferase | Uracil + PRPP -> PPi + UMP | cytosol | 2.4.2.9 | - | -
deoxyuridine:orthophosphate 2-deoxy-D-ribosyltransferase | Phosphate + H+ + Deoxyuridine <-> Uracil + deoxyribose-1-phosphate | cytosol | 2.4.2.1, 2.4.2.4, 2.4.2.23, 2.4.2.2 | - | -
dGTP:uridine 5'-phosphotransferase | dGTP + Uridine -> UMP + dGDP | cytosol | 2.7.1.48 | - | -
dUTP:uridine 5'-phosphotransferase | Uridine + dUTP -> UMP + dUDP | cytosol | 2.7.1.48 | - | -
ATP:nucleoside-diphosphate phosphatransferase | ATP + dUDP <-> ADP + dUTP | cytosol | 2.7.4.6 | - | -
dUTP nucleotidohydrolase | H2O + dUTP -> PPi + dUMP | cytosol | 3.6.1.19, 3.6.1.23 | - | -
5'-nucleotidase (dUMP) | H2O + dUMP -> Phosphate + H+ + Deoxyuridine | cytosol | 3.1.3.5, 3.1.3.5 | - | -
ATP:deoxyuridine 5'-phosphotransferase | ATP + Deoxyuridine -> ADP + dUMP | cytosol | 2.7.1.21 | - | -
dUTP:cytidine 5'-phosphotransferase | dUTP + Cytidine -> CMP + dUDP | cytosol | 2.7.1.48 | - | -
Ribonucleotide reductase: UTP | UTP + trdrd -> H2O + dUTP + trdox | cytosol | 1.17.4.2 | - | -
Cytidine-5'-monophosphate phosphoribo(deoxyribo)hydrolase | H2O + CMP <-> ribose-5-phosphate + Cytosine | cytosol | 3.2.2.10 | - | -
Cytidine-5'-monophosphate phosphohydrolase | H2O + CMP -> Phosphate + H+ + Cytidine | cytosol | 3.1.3.5, 3.1.3.5 | - | -
ATP:cytidine 5'-phosphotransferase | ATP + Cytidine -> ADP + CMP | cytosol | 2.7.1.48 | - | -
GTP:cytidine 5'-phosphotransferase | GTP + Cytidine -> GDP + CMP | cytosol | 2.7.1.48 | - | -
ITP:cytidine 5'-phosphotransferase | ITP + Cytidine -> CMP + IDP | cytosol | 2.7.1.48 | - | -
Cytidine aminohydrolase | H2O + H+ + Cytidine -> NH3 + Uridine | cytosol | 3.5.4.5 | - | -
dGTP:cytidine 5'-phosphotransferase | dGTP + Cytidine -> CMP + dGDP | cytosol | 2.7.1.48 | - | -
ATP:CMP phosphotransferase | ATP + CMP <-> ADP + CDP | cytosol | 2.7.4.14 | - | -
Carbon-dioxide:L-glutamine amido-ligase (ADP-forming, | H2O + 2 ATP + L-Glutamine + H2CO3 -> 2 ADP + Phosphate + L-Glutamate + H+ + Carbamoylphosphate | cytosol | 6.3.5.5 | - | -
Carbamoyl-phosphate:L-aspartate carbamoyltransferase | L-Aspartate + Carbamoylphosphate -> Phosphate + 2 H+ + N-Carbamoyl-L-aspartate | cytosol | 2.1.3.2 | - | -
(S)-Dihydroorotate amidohydrolase | H2O + S-Dihydroorotate <-> H+ + N-Carbamoyl-L-aspartate | cytosol | 3.5.2.3 | - | -
N-Carbamoyl-beta-alanine amidohydrolase | H2O + 2 H+ + 3-Ureidopropanoate -> CO2 + NH3 + beta-Alanine | cytosol | 3.5.1.6 | - | -
(S)-Dihydroorotate:(acceptor) oxidoreductase | NADH + H+ + Orotate -> NAD + S-Dihydroorotate | cytosol | 1.3.1.14, 1.3.99.11, 1.3.3.2 | - | -
Orotidine-5'-phosphate:pyrophosphate phosphoribosyltransferase | PRPP + Orotate -> PPi + Orotidylic acid | cytosol | 2.4.2.10 | - | -
ATP:dTMP phosphotransferase | ATP + dTMP <-> ADP + dTDP | cytosol | 2.7.4.12, 2.7.4.9 | - | -
Deoxycytidine aminohydrolase | H2O + H+ + Deoxycytidine -> NH3 + Deoxyuridine | cytosol | 3.5.4.14, 3.5.4.5 | - | -
2',3'-Cyclic UMP 3'-nucleotidohydrolase | H2O + 2',3'-Cyclic UMP -> 3'-UMP | cytosol | 3.1.4.16 | - | -
Uridine 3'-monophosphate phosphohydrolase | H2O + 3'-UMP -> Phosphate + H+ + Uridine | cytosol | 3.1.3.6 | - | -
2',3'-Cyclic CMP 3'-nucleotidohydrolase | H2O + 2',3'-Cyclic CMP -> 3'-CMP | cytosol | 3.1.4.16 | - | -
Cytidine 3'-phosphate phosphohydrolase | H2O + 3'-CMP -> Phosphate + H+ + Cytidine | cytosol | 3.1.3.6 | - | -
3-Ureidoisobutyrate amidohydrolase | H2O + 2 H+ + 3-Ureidoisobutyrate -> CO2 + NH3 + 3-Aminoisobutanoate | cytosol | 3.5.1.6 | - | -
TRDR | NADP + trdrd -> NADPH + H+ + trdox | cytosol | 1.6.4.5, 1.8.1.9 | - | -
2'-Deoxyuridine 5'-diphosphate:oxidized-thioredoxin | UDP + trdrd -> H2O + dUDP + trdox | cytosol | 1.17.4.1 | - | -

Subsystem: Pyrimidine metabolism